Organism: Chenopodium quinoa
Source: MapMan bin assignment (MapMan store resource 546)

Genes assigned to this bin (2):
- aur62004713-ra
- aur62023629-ra

MapMan bin: Protein homeostasis > ubiquitin-proteasome system > ubiquitin-fold protein conjugation > UFM conjugation > ubiquitin-fold protein (UFM)
Identifier: 19.2.2.6.1
Parent bin: Protein homeostasis > ubiquitin-proteasome system > ubiquitin-fold protein conjugation > UFM conjugation
